Organism: Fusobacterium animalis 11_3_2. Proteins placed by automatic annotation (unreviewed entries).

Sub-pathway: L-homoserine from L-aspartate
Step 3 of 3: homoserine dehydrogenase (EC 1.1.1.3). Genes: HMPREF0401_00796 (F7KYX5)
  L-homoserine + NADP(+) = L-aspartate 4-semialdehyde + NADPH + H(+) [RHEA:15761]

Sub-pathway: L-methionine from L-homocysteine (MetH route)
Step 1 of 1: methionine synthase (EC 2.1.1.13). Genes: HMPREF0401_01996 (F7L2F2)
  (6S)-5-methyl-5,6,7,8-tetrahydrofolate + L-homocysteine = (6S)-5,6,7,8-tetrahydrofolate + L-methionine [RHEA:11172]

Pathway: L-methionine biosynthesis via de novo pathway (amino-acid biosynthesis) in Fusobacterium animalis 11_3_2.
